A KEGG organism pathway
Organism: Methylogaea oryzae (Prokaryotes > Bacteria > other Gammaproteobacteria > Methylogaea)
Genes are placed on KEGG's reference pathway by orthology. The organism may not use every step.
Only part of this genome's gene assignments is listed here.

[Interactions and regulation (reference wiring, genes placed by orthology)]
moaD binds thiF.
moaD activates moaE.
dsrH activates tusC.
MoryE10_20410 [tusA] activates tusD.
tusD activates tusC.

[Genes]
mnmA (MoryE10_08550): tRNA-uridine 2-sulfurtransferase [K00566; EC 2.8.1.13]
moaE (MoryE10_05490): molybdopterin synthase catalytic subunit [K03635; EC 2.8.1.12]
moaD (MoryE10_05500): sulfur-carrier protein [K03636]
moaC (MoryE10_33600): cyclic pyranopterin monophosphate synthase [K03637; EC 4.6.1.17]
moaA (MoryE10_06510): GTP 3',8-cyclase [K03639; EC 4.1.99.22]
MoryE10_20410: hypothetical protein [K04085; EC 2.8.1.-]
tusD (MoryE10_10750): tRNA 2-thiouridine synthesizing protein D [K07235; EC 2.8.1.-]
tusC (MoryE10_10760): tRNA 2-thiouridine synthesizing protein C [K07236]
dsrH (MoryE10_10770): tRNA 2-thiouridine synthesizing protein B [K07237]
thiF (MoryE10_23050): molybdopterin-synthase adenylyltransferase [K21029; EC 2.7.7.80]

This pathway is Sulfur relay system - Methylogaea oryzae.
KEGG pathway moz04122
Class: Genetic Information Processing > Folding, sorting and degradation

Ubiquitin and ubiquitin-like proteins (Ubls) are signalling messengers that control many cellular functions, such as cell proliferation, apoptosis, and DNA repair. It is suggested that Ub-protein modification evolved from prokaryotic sulfurtransfer systems. Molybdenum cofactor (Moco) and thiamin are sulfur-containing cofactors whose biosynthesis includes a key sulfur transfer step that uses unique sulfur carrier proteins, MoaD and ThiS. Ubiquitin, MoaD, and ThiS are all structurally related proteins whose C-termini are activated through adenylation by homologous E1-like enzymes. s2T biosynthesis may share similar chemistry with Moco and thiamin synthesis. In Saccharomyces cerevisiae, Urm1 and Uba4 function as part of a ubl protein conjugation system, though they have sequence homology to bacterial sulfur-transfer enzymes and the ability to function in sulfur transfer.
